Phosphotransferase system (PTS) - Desulfovibrio ferrophilus
KEGG pathway dfl02060
Organism: Desulfovibrio ferrophilus (Prokaryotes > Bacteria > Thermodesulfobacteriota > Desulfovibrio)
Projected from a reference pathway through KEGG orthologs, so not all of it need apply to this organism.
Class: Environmental Information Processing > Membrane transport

Interactions and regulation (reference wiring, genes placed by orthology)
- DFE_2130 [ptsI] activates DFE_2131 [ptsH] by phosphorylation.
- DFE_2131 [ptsH] activates the complex of DFE_2132 [manZ] + DFE_0853 [manY] + DFE_0851 [manXa] by phosphorylation.
- The complex of DFE_2132 [manZ] + DFE_0853 [manY] + DFE_0851 [manXa] is linked to D-Mannose 6-phosphate (relation type not given).
- D-Mannose is linked to the complex of DFE_2132 [manZ] + DFE_0853 [manY] + DFE_0851 [manXa] (relation type not given).
- Nitrogen is linked to DFE_0849 [ptsN] (relation type not given).

Genes
- DFE_2130: phosphoenolpyruvate-protein phosphotransferase [K08483; EC 2.7.3.9]
- DFE_2131: phosphotransferase system, phosphocarrier protein HPr [K02784]
- DFE_0851: phosphotransferase system enzyme IIA component [K02793; EC 2.7.1.191]
- DFE_0853: uncharacterized protein [K02795]
- DFE_2132: PTS system mannose/fructose/sorbose family IID component [K02796]
- DFE_0849: PTS IIA-like nitrogen-regulatory protein PtsN [K02806; EC 2.7.1.-]
